Pathways in cancer - Ornithorhynchus anatinus (platypus) (part 1 of 2)
KEGG pathway oaa05200
Organism: Ornithorhynchus anatinus (platypus) (Eukaryotes > Animals > Mammals > Monotremata)
The steps and any description are KEGG's general ones. This genome's genes are matched to them by orthology.
Class: Human Diseases > Cancer: overview

Interactions and regulation (reference wiring, genes placed by orthology)
- Key: -> activation, -| inhibition, => induced expression, =| repressed expression, --- binding, -+- dissociation, ..> indirect effect, -/- lost interaction, ... state change.
- Testosterone -> AR
- Dihydrotestosterone -> AR
- the complex of AR + HSP90AA1/HSP90AB1/HSP90B1 -> AR
- Progesterone/Flutamide/Estradiol-17beta -> AR
- Cholesterol --- SHH
- SHH -| PTCH1
- PTCH1 -| SMO
- SMO -> SUFU
- SUFU -/- GLI2/GLI3
- GLI2/GLI3 => BMP2 group (BMP2, BMP4, 114810112 [BMP2], 100084266 [BMP2]); WNT1 group (WNT1, WNT2, WNT2B, WNT3A, WNT4, WNT5B, WNT5A, WNT6, WNT7A, WNT7B, WNT8B, WNT8A, WNT9A, WNT10A, WNT10B, WNT11, WNT16, 100088910 [WNT7]); HHIP; PTCH1/PTCH2
- JAG1/JAG2 -> NOTCH1/NOTCH2/NOTCH4
- NOTCH1/NOTCH2/NOTCH4 => ERBB2; HES1 group (HES1, HES4, 100079434 [HES5], 114812271 [HES5]); HEYL/HEY1/HEY2; FLT4
- DLL4/DLL1/DLL3 -> NOTCH1/NOTCH2/NOTCH4
- Fumarate -| EGLN1/EGLN3/EGLN2
- EGLN1/EGLN3/EGLN2 -/- HIF1A/EPAS1
- HIF1A/EPAS1 => SLC2A1; VEGFA group (VEGFA, PGF, VEGFD, VEGFC); PDGFB; TGFB1/TGFB2/TGFB3; TGFA
- HIF1A/EPAS1 --- ARNT/ARNT2; CREBBP/EP300
- the complex of ELOB + ELOC + VHL + CUL2 + RBX1 -/- HIF1A/EPAS1
- Acrolein -| KEAP1
- KEAP1 -| NFE2L2
- NFE2L2 => HMOX1; NQO1; MGST3 group (MGST3, GSTO1, MGST2, MGST1, GSTP1, 100078653 [GST], 100084704 [GST], 100085213 [GST], 100681387 [GST], 100091043 [GST], 100092556 [GST], 107547327 [GST], 100084721 [GST]); TXNRD1/TXNRD3/TXNRD2
- 4-Hydroxynonenal -| KEAP1
- Superoxide -| KEAP1
- Hydrogen peroxide -| KEAP1
- Hydroperoxyl radical -| KEAP1
- Hydroxyl radical -| KEAP1
- FASLG -> FAS
- FAS -> FADD
- FADD -> CASP8/100087835 [CASP8]
- CASP8/100087835 [CASP8] -> BID
- BID ..> 100077443 [CYC]
- 100077443 [CYC] -> CASP9
- 100077443 [CYC] --- APAF1
- CASP9 -> CASP3/CASP7/114817891 [CASP7]
- TGFB1/TGFB2/TGFB3 -> the complex of TGFBR1 + TGFBR2
- the complex of TGFBR1 + TGFBR2 -/- SMAD3
- SMAD3 --- SMAD4
- CASP3 -> DCC
- DCC -/- the complex of CASP9 + APPL1
- the complex of CASP9 + APPL1 -/- CASP3
- KIF7 --- SUFU
- Nitric oxide -| KEAP1
- BCL2L1 -| BAX; BAK1
- BAK1 -> 100077443 [CYC]
- BAX -> 100077443 [CYC]
- PMAIP1 -| BCL2
- BCL2 -| BAX
- BAD -| BCL2
- BCL2L11 -| BCL2
- MECOM -> the complex of CTBP1/CTBP2 + HDAC2/HDAC1
- WNT1 group -> the complex of FZD7 group (FZD7, FZD1, FZD2, FZD3, FZD4, FZD5, FZD8, FZD6, FZD10, FZD9) + LRP6
- the complex of FZD7 group + LRP6 -> DVL3/DVL2/DVL1
- DVL3/DVL2/DVL1 -| GSK3B
- GSK3B -/- CTNNB1
- CTNNB1 -> TCF7 group (TCF7, TCF7L1, TCF7L2, LEF1)
- TCF7 group => BIRC5; MYC; CCND1
- F2 -> F2R group (F2R, F2RL3, LPAR1, LPAR3, LPAR4, LPAR5, LPAR6, AGTR1); CXCR4
- AGT -> F2R group; CXCR4
- 114810222 [FRAT2] --- DVL3/DVL2/DVL1
- RUNX1/MECOM -> the complex of CTBP1/CTBP2 + HDAC2/HDAC1
- Prostaglandin E2 -> PTGER1 group (PTGER1, PTGER2, PTGER3, PTGER4)
- CXCL12 -> CXCR4
- 1-Acyl-sn-glycerol 3-phosphate -> F2R group; CXCR4
- 100083932 [CDKN2A] -/- MDM2
- MDM2 -| TP53
- TP53 -/- CDKN1A; GADD45A; BAK1; POLK; BAX; DDB2
- CDKN1A -| the complex of CCND1/CCND2/CCND3 + CDK6
- the complex of CCND1/CCND2/CCND3 + CDK6 phosphorylates RB1
- RB1 -+- E2F1/E2F2/E2F3
- COL4A1 group (COL4A1, COL4A4, COL4A2, COL4A5, COL4A6, COL4A3, LAMA2, LAMA1, LAMA3, LAMA5, LAMA4, LAMB1, LAMB2, LAMB3, LAMC1, LAMC2, LAMC3, FN1, 103170249 [LAMB2]) -> the complex of ITGB1 + ITGA2 group (ITGA2, ITGA2B, ITGA3, ITGA6, ITGAV)
- the complex of ITGB1 + ITGA2 group -> PTK2
- PTK2 -> PIK3CB group (PIK3CB, PIK3CA, PIK3CD, PIK3R2, PIK3R3, PIK3R1)
- PIK3CB group -> Phosphatidylinositol-3,4,5-trisphosphate
- Phosphatidylinositol-3,4,5-trisphosphate -> AKT3/AKT1/AKT2
- AKT3/AKT1/AKT2 -| GSK3B; CASP9; BAD; FOXO1; CDKN1B; CDKN1A (phosphorylation)
- AKT3/AKT1/AKT2 -> CHUK/IKBKB/IKBKG; MTOR; MDM2 (phosphorylation)
- CHUK/IKBKB/IKBKG phosphorylates NFKBIA
- NFKBIA -+- NFKB1/NFKB2/RELA
- NFKB1/NFKB2/RELA => PTGS2; NOS2; BCL2; XIAP/BIRC7/100077243 [BIRC2_3]; BCL2L1; TRAF1 group (TRAF1, TRAF2, TRAF3, TRAF4, TRAF5, TRAF6, 100681066 [TRAF2]); CCND1
- MTOR -> RPS6KB2/RPS6KB1 (phosphorylation)
- BAD -| BCL2L1
- F2 -> BDKRB1 group (BDKRB1, BDKRB2, EDNRA, EDNRB, 100084359 [EDNRB])
- BDKRB1 group -> GNA11/100080691 [GNAQ]/114808753 [GNA11]
- GNA11/100080691 [GNAQ]/114808753 [GNA11] -> PLCB1 group (PLCB1, PLCB4, PLCB3, PLCB2)
- PLCB1 group -> D-myo-Inositol 1,4,5-trisphosphate; Diacylglycerol; Calcium cation
- Calcium cation -> RASGRP1 group (RASGRP1, RASGRP2, RASGRP3, RASGRP4)
- RASGRP1 group -> KRAS/HRAS/NRAS
- KRAS/HRAS/NRAS -> ARAF/BRAF/RAF1; PIK3CB group; RASSF1; RALGDS
- ARAF/BRAF/RAF1 -> MAP2K1/MAP2K2 (phosphorylation)
- MAP2K1/MAP2K2 -> MAPK1/MAPK3 (phosphorylation)
- MAPK1/MAPK3 -> FOS; MYC; ETS1; RPS6KA5 (phosphorylation)
- MYC => VEGFA group; 103170567 [IL8]; MMP2/100078975 [MMP1]/103166153 [MMP2]; CCND1
- FOS => VEGFA group; 103170567 [IL8]; MMP2/100078975 [MMP1]/103166153 [MMP2]; CCND1
- RPS6KA5 => MYC
- ETS1 => VEGFA group; MMP2/100078975 [MMP1]/103166153 [MMP2]; 103170567 [IL8]; CCND1
- RASSF1 -/- STK4; CCND1
- RALGDS -> RALA/RALB; RAC1 group (RAC1, RAC2, RAC3, RHOA, 100079193 [RHOA])
- RAC1 group ..> MAPK9/MAPK8/MAPK10
- RALA/RALB -> RALBP1; PLD1/PLD2
- PLD1/PLD2 -> Phosphatidate
- RALBP1 -| CDC42 group (CDC42, RAC1, RAC2, RAC3)
- Diacylglycerol -> PRKCA/PRKCB/PRKCG; RASGRP1 group
- KNG1 -> BDKRB1 group
- EDN1 -> BDKRB1 group
- BCR/ABL1 -> STAT5B; GRB2
- BCR/ABL1 -> the complex of CRK/CRKL + CBL (phosphorylation)
- the complex of CRK/CRKL + CBL -> PIK3CB group
- STAT5B => BCL2L1; PIM1/PIM2
- GRB2 -> SOS2/SOS1
- SOS2/SOS1 -> KRAS/HRAS/NRAS
- PTEN -/- Phosphatidylinositol-3,4,5-trisphosphate
- NKX2-6/NKX3-1 -/- AKT3/AKT1/AKT2
- 100083932 [CDKN2A] -/- the complex of CCND1/CCND2/CCND3 + CDK6
- TERT -> DNA
- the complex of MYC + MAX -| ZBTB17
- the complex of MYC + MAX => CKS1B
- ZBTB17 => 114807863 [CDKN2B]
- 114807863 [CDKN2B] -| the complex of CCND1/CCND2/CCND3 + CDK6
- CKS1B -> the complex of SKP2 + SKP1/CUL1/RBX1
- the complex of SKP2 + SKP1/CUL1/RBX1 -| CDKN1B
- CDKN1B -| the complex of CDK2 + CCNE2/CCNE1
- the complex of CDK2 + CCNE2/CCNE1 phosphorylates RB1
- AGT -> BDKRB1 group
- IL5 group (IL5, IL6, IL7, IL12A, IL12B, IL15, IL23A, EPO, IFN3, 103166612 [IL13]) -> IL2RA group (IL2RA, IL2RB, IL2RG, IL4R, CSF2RB, IL5RA, IL6R, IL6ST, IL7R, IL12RB1, IL12RB2, IL13RA1, IL15RA, IL23R, EPOR, IFNAR1, IFNAR2, IFNGR1, IFNGR2)
- IL2RA group -> JAK1/JAK2/JAK3
- JAK1/JAK2/JAK3 -> STAT3; STAT1; STAT5B; STAT2/STAT4/STAT6 (phosphorylation)
- STAT3 => VEGFA group
- STAT1 => VEGFA group
- TGFA -> EGFR
- EGFR -> PIK3CB group; JAK1/JAK2/JAK3; PLCG1/PLCG2
- PLCG1/PLCG2 -> Diacylglycerol; Calcium cation
- PRKCA/PRKCB/PRKCG -> ARAF/BRAF/RAF1; ELK1
- PRKCA/PRKCB/PRKCG ..> KRAS/HRAS/NRAS
- Calcium cation -> PRKCA/PRKCB/PRKCG; CALM1 group (CALM1, CALM2, CALML4, CALM3, CALML3, 103165382 [CALM])
- CALM1 group -> CAMK2G group (CAMK2G, CAMK2A, CAMK2D, CAMK2B)
- CAMK2G group -> KRAS/HRAS/NRAS (indirect effect)
- PDGFA/PDGFB -> PDGFRA/PDGFRB
- PDGFRA/PDGFRB -> PLCG1/PLCG2; GRB2; PIK3CB group
- IGF1/IGF2 -> IGF1R
- IGF1R -> PLCG1/PLCG2; GRB2; PIK3CB group
- KITLG -> KIT
- KIT -> PIK3CB group; GRB2
- FLT3LG -> FLT3
- FLT3 -> PIK3CB group; GRB2
- EGF -> EGFR
- ERBB2 -> PIK3CB group; JAK1/JAK2/JAK3
- EML4/ALK -> JAK1/JAK2/JAK3; PIK3CB group
- EML4/ALK -> KRAS/HRAS/NRAS (indirect effect)
- RASSF5 --- RASSF1
- HGF -> MET
- MET -> GRB2
- FGF1 group (FGF1, FGF2, FGF4, FGF3, FGF9, FGF5, FGF18, FGF22, FGF17, FGF20, FGF8, FGF10, FGF6, FGF16, FGF7, FGF19, FGF23) -> FGFR1 group (FGFR1, FGFR2, FGFR3, FGFR4)
- FGFR1 group -> GRB2
- TPR group (TPR, TFG, 103167743 [NTRK1], 100074158 [TPM3], 100081283 [TPM3]) ..> KRAS/HRAS/NRAS
- RET/CCDC6/NCOA4 ..> KRAS/HRAS/NRAS
- RASSF1 -/- KRAS/HRAS/NRAS
- DAPK3 group (DAPK3, DAPK2, DAPK1, 103169903 [DAPK]) -/- MAPK1/MAPK3
- PAX8/PPARG --- RXRG/100074625 [RXRA]/114811257 [RXRA]
- Estradiol-17beta --- the complex of NCOA1/NCOA3 + FOS/SP1 + ESR1/ESR2
- the complex of NCOA1/NCOA3 + FOS/SP1 + ESR1/ESR2 => CCND1; MYC; PPARD
- ZBTB16/RARA => JUP; CCNA1/CCNA2
- JUP => PPARD; MYC; CCND1
- JUP --- TCF7 group
- PML/RARA -| SPI1
- PML/RARA => JUP; CCNA1/CCNA2
- SPI1 -/- CSF3R; 103171406 [CSF2RA]/103171402 [CSF2RA]; CSF1R
- RUNX1/RUNX1T1 -| SPI1; CEBPA
- RUNX1/RUNX1T1 => JUP
- RUNX1/RUNX1T1 -/- CSF1R
- CEBPA -/- CSF3R; IL6; E2F1/E2F2/E2F3; MYC
- RUNX1 -/- CSF1R
- EML4/ALK -> PLCG1/PLCG2
- Retinoate/9-cis-Retinoic acid -/- the complex of 100075704 [RARB]/114813900 [RARB] + RXRG/100074625 [RXRA]/114811257 [RXRA]
- Estradiol-17beta --- ESR1/ESR2

Genes
- DCC (100078379): LOW QUALITY PROTEIN: netrin receptor DCC [K06765]
- CASP3 (100087105): caspase-3-like [K02187; EC 3.4.22.56]
- CASP9 (100092345): caspase-9-like [K04399; EC 3.4.22.62]
- APPL1 (100089140): DCC-interacting protein 13-alpha [K08733]
- CDH1 (100079609): cadherin-1-like [K05689]
- CTNNB1 (100080628): catenin beta-1-like [K02105]
- CTNNA2 (100077885): catenin (cadherin-associated protein), alpha 2 [K05691]
- CTNNA1 (100091564): catenin (cadherin-associated protein), alpha 1, 102kDa [K05691]
- CTNNA3 (100080184): catenin (cadherin-associated protein), alpha 3 [K05691]
- AXIN1 (100093450): axin-1-like [K02157]
- AXIN2 (100077932): axin 2 [K04385]
- APC (100082114): adenomatous polyposis coli [K02085]
- APC2 (100682203): adenomatous polyposis coli protein 2 [K02085]
- GSK3B (100092089): glycogen synthase kinase-3 beta-like [K03083; EC 2.7.11.26]
- TCF7 (100082332): transcription factor 7-like [K02620]
- TCF7L1 (114817948): transcription factor 7-like 1 [K04490]
- TCF7L2 (100080633): transcription factor 7-like 2-like [K04491]
- LEF1 (100079818): lymphoid enhancer-binding factor 1-like [K04492]
- BIRC5 (100087013): baculoviral IAP repeat-containing protein 5-like [K08731]
- MYC (100079391): myc proto-oncogene protein-like [K04377]
- CCND1 (100075081): G1/S-specific cyclin-D1-like [K04503]
- WNT1 (114814562): proto-oncogene Wnt-1 [K03209]
- WNT2 (100077640): wingless-type MMTV integration site family member 2 [K00182]
- WNT2B (100087253): protein Wnt-2b-like [K00182]
- WNT3A (100090103): LOW QUALITY PROTEIN: protein Wnt-3a [K00312]
- WNT4 (100075238): protein Wnt-4-like [K00408]
- WNT5B (100085809): protein Wnt-5b-like [K00444]
- WNT5A (100088897): protein Wnt-5a [K00444]
- WNT6 (100089786): protein Wnt-6 [K00445]
- WNT7A (100075994): protein Wnt-7a-like [K00572]
- WNT7B (100093588): protein Wnt-7b [K00572]
- 100088910: wingless-type MMTV integration site family, member 7 [K00572]
- WNT8B (100079874): wingless-type MMTV integration site family, member 8B [K00714]
- WNT8A (100085370): protein Wnt-8a [K00714]
- WNT9A (100074117): protein Wnt-9a [K01064]
- WNT10A (100090678): protein Wnt-10a-like [K01357]
- WNT10B (107547159): protein Wnt-10b [K01357]
- WNT11 (100091700): protein Wnt-11-like [K01384]
- WNT16 (100077974): protein Wnt-16-like [K01558]
- FZD7 (100081860): frizzled-7-like [K02432]
- FZD1 (114813907): frizzled-1 [K02432]
- FZD2 (100090775): frizzled-2-like [K02235]
- FZD3 (100086058): frizzled family receptor 3 [K02329]
- FZD4 (100080994): frizzled-4-like [K02354]
- FZD5 (100089547): frizzled-5-like [K02375]
- FZD8 (114816216): frizzled-8 [K02375]
- FZD6 (100080710): frizzled-6-like [K02376]
- FZD10 (100091844): frizzled family receptor 10 [K02842]
- FZD9 (100080214): frizzled-9-like [K02842]
- LRP6 (100077194): low density lipoprotein receptor-related protein 6 [K03068]
- DVL3 (100091980): segment polarity protein dishevelled homolog DVL-3-like [K02353]
- DVL2 (100089867): segment polarity protein dishevelled homolog DVL-2 [K02353]
- DVL1 (100681615): segment polarity protein dishevelled homolog DVL-1 isoform X1 [K02353]
- 114810222: frequently rearranged in advanced T-cell lymphomas 2 [K03096]
- F2 (100081028): prothrombin-like [K01313; EC 3.4.21.5]
- AGT (100092976): angiotensinogen-like [K09821]
- F2R (114813183): proteinase-activated receptor 1 isoform X1 [K03914]
- F2RL3 (100080814): proteinase-activated receptor 4-like [K04236]
- LPAR1 (100077696): lysophosphatidic acid receptor 1-like [K04289]
- LPAR3 (100079033): lysophosphatidic acid receptor 3 isoform X1 [K04294]
- LPAR4 (114812808): lysophosphatidic acid receptor 4 [K04275]
- LPAR5 (114807801): lysophosphatidic acid receptor 5 [K08390]
- LPAR6 (103170464): lysophosphatidic acid receptor 6 [K04273]
- AGTR1 (100077014): type-1 angiotensin II receptor-like [K04166]
- GNA12 (100082592): guanine nucleotide-binding protein subunit alpha-12-like [K04346]
- GNA13 (103166871): guanine nucleotide-binding protein subunit alpha-13 isoform X1 [K04639]
- ARHGEF12 (100073922): Rho guanine nucleotide exchange factor (GEF) 12 [K07532]
- ARHGEF11 (103169013): rho guanine nucleotide exchange factor 11 [K12331]
- ARHGEF1 (100078658): LOW QUALITY PROTEIN: rho guanine nucleotide exchange factor 1 [K12330]
- PLEKHG5 (100088734): pleckstrin homology domain-containing family G member 5 isoform X1 [K19464]
- RHOA (100073519): transforming protein RhoA-like [K04513]
- 100079193: transforming protein RhoA-like [K04513]
- ROCK1 (100079648): rho-associated protein kinase 1 [K04514; EC 2.7.11.39]
- ROCK2 (100073941): rho-associated protein kinase 2-like [K04514, K17388; EC 2.7.11.39, 2.7.11.39]
- CXCL12 (100082099): stromal cell-derived factor 1-like [K10031]
- CXCR4 (100079713): uncharacterized LOC100079713 [K04189]
- GNAI1 (100075665): guanine nucleotide-binding protein G(i) subunit alpha-1-like [K04630]
- GNAI3 (100089995): guanine nucleotide-binding protein G(k) subunit alpha-like [K04630]
- GNAI2 (100077742): guanine nucleotide-binding protein G(i) subunit alpha-2 isoform X1 [K04630]
- PTGER1 (100086373): prostaglandin E2 receptor EP1 subtype-like [K04258]
- PTGER2 (100085048): prostaglandin E2 receptor EP2 subtype-like [K04259]
- PTGER3 (103165753): prostaglandin E2 receptor EP3 subtype [K04260]
- PTGER4 (100075455): prostaglandin E2 receptor EP4 subtype-like [K04261]
- GNAS (100080392): guanine nucleotide-binding protein G(s) subunit alpha-like [K04632]
- ADCY1 (103168601): LOW QUALITY PROTEIN: adenylate cyclase type 1 [K08041; EC 4.6.1.1]
- ADCY2 (100089708): adenylate cyclase 2 (brain) [K08042; EC 4.6.1.1]
- ADCY3 (100085901): adenylate cyclase 3 [K08043; EC 4.6.1.1]
- ADCY4 (103168714): adenylate cyclase type 4 isoform X1 [K08044; EC 4.6.1.1]
- ADCY5 (114811232): adenylate cyclase type 5 [K08045; EC 4.6.1.1]
- ADCY6 (100081118): adenylate cyclase type 6-like [K08046; EC 4.6.1.1]
- ADCY7 (100076221): adenylate cyclase type 7-like [K08047; EC 4.6.1.1]
- ADCY8 (100077908): adenylate cyclase 8 (brain) [K08048; EC 4.6.1.1]
- ADCY9 (100080569): adenylate cyclase type 9-like [K08049; EC 4.6.1.1]
- PRKACB (100078846): cAMP-dependent protein kinase catalytic subunit alpha-like [K04345; EC 2.7.11.11]
- PRKACA (100088079): cAMP-dependent protein kinase catalytic subunit alpha-like [K04345; EC 2.7.11.11]
- GNB1 (100077049): guanine nucleotide binding protein (G protein), beta polypeptide 1 [K04536]
- GNB2 (114807890): guanine nucleotide-binding protein G(I)/G(S)/G(T) subunit beta-2 [K04537]
- GNB3 (100090311): guanine nucleotide-binding protein G(I)/G(S)/G(T) subunit beta-3-like [K07825]
- GNB4 (100073829): guanine nucleotide binding protein (G protein), beta polypeptide 4 [K04538]
- GNB5 (100081114): guanine nucleotide-binding protein subunit beta-5-like [K04539]
- GNG2 (100084993): guanine nucleotide-binding protein G(I)/G(S)/G(O) subunit gamma-2-like [K07826]
- GNG3 (100082845): guanine nucleotide-binding protein G(I)/G(S)/G(O) subunit gamma-3-like [K04540]
- GNG4 (114805646): guanine nucleotide-binding protein G(I)/G(S)/G(O) subunit gamma-4 [K04541]
- GNG5 (100092247): guanine nucleotide-binding protein G(I)/G(S)/G(O) subunit gamma-5-like [K04542]
- GNG7 (100076953): guanine nucleotide-binding protein G(I)/G(S)/G(O) subunit gamma-7-like [K04543]
- GNG8 (100088135): guanine nucleotide-binding protein G(I)/G(S)/G(O) subunit gamma-8 [K04544]
- GNG10 (100081252): guanine nucleotide binding protein (G protein), gamma 10 [K04545]
- 114813799: guanine nucleotide-binding protein G(I)/G(S)/G(O) subunit gamma-11 [K04546]
- GNG14 (100078907): guanine nucleotide-binding protein G(I)/G(S)/G(O) subunit gamma-12-like [K04347]
- GNG12 (100081920): guanine nucleotide-binding protein G(I)/G(S)/G(O) subunit gamma-12-like [K04347]
- GNG13 (100085219): guanine nucleotide-binding protein G(I)/G(S)/G(O) subunit gamma-13-like [K04547]
- GNGT1 (100077961): guanine nucleotide-binding protein G(T) subunit gamma-T1-like [K04548]
- GNGT2 (114815157): guanine nucleotide-binding protein G(I)/G(S)/G(O) subunit gamma-T2 [K04549]
- COL4A1 (100084401): collagen alpha-1(IV) chain-like [K06237]
- COL4A4 (100073948): collagen, type IV, alpha 4 [K06237]
- COL4A2 (100084415): collagen alpha-2(IV) chain-like [K06237]
- COL4A5 (100078067): uncharacterized LOC100078067 [K06237]
- COL4A6 (100078102): collagen alpha-6(IV) chain [K06237]
- COL4A3 (103170730): collagen alpha-3(IV) chain isoform X1 [K06237]
- LAMA2 (100078011): laminin, alpha 2 [K05637]
- LAMA1 (100079917): laminin, alpha 1 [K05637]
- LAMA3 (100074317): laminin, alpha 3 [K06240]
- LAMA5 (100074506): laminin subunit alpha-5 [K06240]
- LAMA4 (100074197): laminin subunit alpha-4-like [K06241]
- LAMB1 (100078794): laminin subunit beta-1 [K05636]
- 103170249: laminin, beta 2 [K06243]
- LAMB2 (100075055): laminin, gamma 1 (formerly LAMB2) [K06243]
- LAMB3 (100079022): laminin subunit beta-3 [K06244]
- LAMC1 (100085738): laminin, gamma 1 (formerly LAMB2) [K05635]
- LAMC2 (100085748): laminin, gamma 2 [K06246]
- LAMC3 (100075439): laminin, gamma 3 [K06247]
- FN1 (100078116): fibronectin isoform X5 [K05717]
- ITGA2 (100076348): integrin alpha-2 [K06481]
- ITGA2B (114815046): integrin alpha-IIb isoform X1 [K06476]
- ITGA3 (100080433): integrin, alpha 3 (antigen CD49C, alpha 3 subunit of VLA-3 receptor) [K06482]
- ITGA6 (100084141): integrin, alpha 6 [K06485]
- ITGAV (100085661): integrin alpha-V-like [K06487]
- ITGB1 (100073959): integrin beta-1-like [K05719]
- PTK2 (100076789): PTK2 protein tyrosine kinase 2 [K05725; EC 2.7.10.2]
- PIK3CB (100086270): phosphatidylinositol-4,5-bisphosphate 3-kinase, catalytic subunit beta [K00922; EC 2.7.1.153]
- PIK3CA (100073788): phosphatidylinositol-4 [K00922; EC 2.7.1.153]
- PIK3CD (100074273): phosphatidylinositol 4,5-bisphosphate 3-kinase catalytic subunit delta isoform isoform X1 [K00922; EC 2.7.1.153]
- PIK3R2 (100080187): phosphoinositide-3-kinase, regulatory subunit 2 (beta) [K02649]
- PIK3R3 (100082075): phosphatidylinositol 3-kinase regulatory subunit gamma-like [K02649]
- PIK3R1 (103167126): phosphatidylinositol 3-kinase regulatory subunit alpha [K02649]
- PTEN (100074365): phosphatidylinositol-3 [K01110; EC 3.1.3.16, 3.1.3.48, 3.1.3.67]
- NKX2-6 (100075889): homeobox protein Nkx-2.6 isoform X2 [K09348]
- NKX3-1 (103169517): homeobox protein Nkx-3.1 [K09348]
- AKT3 (100083320): RAC-gamma serine/threonine-protein kinase-like [K04456; EC 2.7.11.1]
- AKT1 (100081473): RAC-alpha serine/threonine-protein kinase-like [K04456; EC 2.7.11.1]
- AKT2 (100090267): RAC-beta serine/threonine-protein kinase isoform X2 [K04456; EC 2.7.11.1]
- CHUK (100082351): conserved helix-loop-helix ubiquitous kinase [K04467; EC 2.7.11.10]
- IKBKB (100078925): inhibitor of kappa light polypeptide gene enhancer in B-cells, kinase beta [K07209; EC 2.7.11.10]
- IKBKG (100073613): NF-kappa-B essential modulator-like [K07210]
- NFKBIA (100090081): NF-kappa-B inhibitor alpha-like [K04734]
- NFKB1 (100083819): nuclear factor NF-kappa-B p105 subunit-like [K02580]
- NFKB2 (100079514): nuclear factor NF-kappa-B p100 subunit-like [K04469]
- RELA (100074633): transcription factor p65-like [K04735]
- PTGS2 (100086096): prostaglandin G/H synthase 2-like [K11987; EC 1.14.99.1]
- NOS2 (100075386): nitric oxide synthase 2, inducible [K13241; EC 1.14.13.39]
- BCL2 (114807635): apoptosis regulator Bcl-2 [K02161]
- 100077243: inhibitor of apoptosis protein-like [K16060]
- XIAP (100079889): baculoviral IAP repeat-containing protein 4-like [K04725; EC 2.3.2.27]
- BIRC7 (100074804): baculoviral IAP repeat-containing protein 7-A-like [K16061]
- BCL2L1 (107546921): bcl-2-like protein 1 [K04570]
- TRAF1 (100681677): TNF receptor-associated factor 1-like [K03172]
- TRAF2 (100681935): TNF receptor-associated factor 2 isoform X1 [K03173; EC 2.3.2.27]
- 100681066: TNF receptor-associated factor 2-like [K03173; EC 2.3.2.27]
- TRAF3 (100075919): TNF receptor-associated factor 3 [K03174]
- TRAF4 (100681634): TNF receptor-associated factor 4 [K09848]
- TRAF5 (100078367): TNF receptor-associated factor 5 [K09849]
- TRAF6 (100077058): TNF receptor-associated factor 6-like [K03175; EC 2.3.2.27]
- MTOR (100079751): mechanistic target of rapamycin (serine/threonine kinase) [K07203; EC 2.7.11.1]
- RPS6KB2 (100087780): serine/threonine-protein kinase psk1-like [K04688; EC 2.7.11.1]
- RPS6KB1 (100078852): ribosomal protein S6 kinase beta-1-like [K04688; EC 2.7.11.1]
- BAD (114810030): bcl2-associated agonist of cell death [K02158]
- FOXO1 (100082288): forkhead box protein O1-like [K07201]
- MDM2 (100080712): E3 ubiquitin-protein ligase Mdm2-like [K06643; EC 2.3.2.27]
- TP53 (100092821): cellular tumor antigen p53 [K04451]
- CDKN1B (100090228): cyclin-dependent kinase inhibitor 1B [K06624]
- CDKN1A (114813305): cyclin-dependent kinase inhibitor 1 [K06625]
- BCR (100080105): breakpoint cluster region protein [K08878; EC 2.7.11.1]
- ABL1 (100075676): c-abl oncogene 1, non-receptor tyrosine kinase [K06619; EC 2.7.10.2]
- CRK (100092854): adapter molecule crk-like [K04438]
- CRKL (100076081): crk-like protein-like [K04438]
- CBL (100091424): E3 ubiquitin-protein ligase CBL-like [K04707; EC 2.3.2.27]
- STAT5B (100092915): LOW QUALITY PROTEIN: signal transducer and activator of transcription 5B [K11224]
- PIM1 (100082122): proto-oncogene serine/threonine-protein kinase pim-1-like [K04702; EC 2.7.11.1]
- PIM2 (114812862): serine/threonine-protein kinase pim-2 isoform X1 [K08806; EC 2.7.11.1]
- KNG1 (100680799): kininogen-1-like [K03898]
- EDN1 (100084367): endothelin-1-like [K16366]
- BDKRB1 (100081162): B1 bradykinin receptor-like [K03915]
- BDKRB2 (100081132): B2 bradykinin receptor-like [K03916]
- EDNRA (100079418): endothelin receptor type A [K04197]
- 100084359: endothelin B receptor-like [K04198]
- EDNRB (103170233): endothelin receptor type B [K04198]
- 100080691: guanine nucleotide-binding protein G(q) subunit alpha-like [K04634]
- GNA11 (100084804): guanine nucleotide-binding protein subunit alpha-11-like [K04635]
- 114808753: guanine nucleotide-binding protein subunit alpha-11-like [K04635]
- PLCB1 (100078508): 1-phosphatidylinositol-4 [K05858; EC 3.1.4.11]
- PLCB4 (100084272): 1-phosphatidylinositol 4,5-bisphosphate phosphodiesterase beta-4 isoform X1 [K05858; EC 3.1.4.11]
